Beta-alanine biosynthesis in Nelumbo nucifera

Class: Amino-acid biosynthesis. Proteins placed by automatic annotation (unreviewed entries).

Other members. Genes: LOC104607306 (A0A1U8B517)
